# Cyanoamino acid metabolism - Ampullimonas aquatilis
KEGG pathway aaqa00460
Organism: Ampullimonas aquatilis (Prokaryotes > Bacteria > Betaproteobacteria > Ampullimonas)
Derived from the reference map by orthology, which does not show that the pathway is active here.
Only part of this genome's gene assignments is listed here.
Class: Metabolism > Metabolism of other amino acids

## Reactions
Formamide => Ammonia. Formamide + H2O <=> Formate + Ammonia (R00524, EC 3.5.1.49). Catalysed by formamidase: fmdA (ACMYR3_07990).
Glycine <=> L-Serine. 5,10-Methylenetetrahydrofolate + Glycine + H2O <=> Tetrahydrofolate + L-Serine (R00945, EC 2.1.2.1). Catalysed by glycine hydroxymethyltransferase: glyA (ACMYR3_10800).
